N(7)-methylguanine-tRNA biosynthesis in Tsuneonella aeria

Class: tRNA modification. Proteins placed by automatic annotation (unreviewed entries).

Member: tRNA (guanine(46)-N(7))-methyltransferase (EC 2.1.1.33). Genes: trmB (GRI40_08000, A0A6I4TEY8)
  guanosine(46) in tRNA + S-adenosyl-L-methionine = N(7)-methylguanosine(46) in tRNA + S-adenosyl-L-homocysteine [RHEA:42708]
